Organism: Halomonas beimenensis. Proteins placed by automatic annotation (unreviewed entries).

Other members. Genes: cysG1 (BEI_2084, A0A291P892), cysG2 (BEI_2658, A0A291P9U2)

Pathway: siroheme biosynthesis (porphyrin-containing compound metabolism) in Halomonas beimenensis.
